Proline degradation in Cnuibacter physcomitrellae XAT

Genome GCF_002096055.1 (Actinomycetota); 2 of 2 orthologous groups present.

- AdhE, Succinate-semialdehyde dehydrogenase (COG1012; EC 1.2.1.16): B5808_RS00340 (WP_085021235.1, 1181 aa), B5808_RS00930 (WP_085017769.1, 518 aa), B5808_RS00975 (WP_085017778.1, 477 aa), B5808_RS01115 (WP_085017802.1, 474 aa), B5808_RS01515 (WP_085017866.1, 1169 aa), B5808_RS02285 (WP_085018072.1, 485 aa), B5808_RS02345 (WP_085018091.1, 477 aa), B5808_RS02400 (WP_085018109.1, 502 aa), B5808_RS03765 (WP_085018543.1, 483 aa), B5808_RS03770 (WP_085018545.1, 484 aa), B5808_RS04295 (WP_085018672.1, 524 aa), B5808_RS08545 (WP_085019394.1, 498 aa), B5808_RS10220 (WP_085019696.1, 464 aa), B5808_RS11210 (WP_085019867.1, 503 aa), B5808_RS14310 (WP_085020392.1, 502 aa), B5808_RS17105 (WP_229756304.1, 495 aa), B5808_RS17115 (WP_085020888.1, 457 aa), B5808_RS17225 (WP_085020909.1, 479 aa), B5808_RS20125 (WP_085021817.1, 486 aa), B5808_RS20860 (WP_157127258.1, 468 aa)
  (1) succinate semialdehyde + NADP(+) + H2O = succinate + NADPH + 2 H(+). (2) succinate semialdehyde + NAD(+) + H2O = succinate + NADH + 2 H(+)
- PutA, Proline dehydrogenase (COG0506; EC 1.5.5.2): B5808_RS00340 (WP_085021235.1, 1181 aa), B5808_RS01515 (WP_085017866.1, 1169 aa)
  L-proline + a quinone = (S)-1-pyrroline-5-carboxylate + a quinol + H(+)
